Amino acid metabolism > biosynthesis > glutamate family > histidine > imidazoleglycerol-phosphate synthase
Malus domestica, MapMan bin assignment (PLAZA 5.0)

Identifier: 4.1.1.2.5
Parent bin: Amino acid metabolism > biosynthesis > glutamate family > histidine

Genes assigned to this bin (3):
- MD11G1214000
- MD03G1198000
- MD11G1213900
